N(7)-methylguanine-tRNA biosynthesis in Corynebacterium otitidis ATCC 51513

Class: tRNA modification. Proteins placed by automatic annotation (unreviewed entries).

Member: tRNA (guanine(46)-N(7))-methyltransferase (EC 2.1.1.33). Genes: trmB (HMPREF9719_01432, I7KJW7)
  guanosine(46) in tRNA + S-adenosyl-L-methionine = N(7)-methylguanosine(46) in tRNA + S-adenosyl-L-homocysteine [RHEA:42708]
